Phenylalanine metabolism - Cereibacter azotoformans
KEGG pathway cazt00360
Organism: Cereibacter azotoformans (Prokaryotes > Bacteria > Alphaproteobacteria > Cereibacter)
The steps and any description are KEGG's general ones. This genome's genes are matched to them by orthology.
Class: Metabolism > Amino acid metabolism

## Reactions
- trans-Cinnamate => cis-3-(3-Carboxyethenyl)-3,5-cyclohexadiene-1,2-diol. trans-Cinnamate + Oxygen + NADH + H+ <=> cis-3-(3-Carboxyethenyl)-3,5-cyclohexadiene-1,2-diol + NAD+ (R06783, EC 1.14.12.19). Catalysed by 3-phenylpropionate/trans-cinnamate dioxygenase ferredoxin reductase component: LV780_12835.
- 2-(1,2-Epoxy-1,2-dihydrophenyl)acetyl-CoA <=> 2-Oxepin-2(3H)-ylideneacetyl-CoA (R09837, EC 5.3.3.18). Catalysed by 2-(1,2-epoxy-1,2-dihydrophenyl)acetyl-CoA isomerase: LV780_05490.
- 3-Oxo-5,6-dehydrosuberyl-CoA => 5-Carboxy-2-pentenoyl-CoA. 3-Oxo-5,6-dehydrosuberyl-CoA + CoA <=> 5-Carboxy-2-pentenoyl-CoA + Acetyl-CoA (R09839, EC 2.3.1.223). Catalysed by 2-(1,2-epoxy-1,2-dihydrophenyl)acetyl-CoA isomerase: LV780_05490.
- (3S)-3-Hydroxyadipyl-CoA => 3-Oxoadipyl-CoA. (3S)-3-Hydroxyadipyl-CoA + NAD+ <=> 3-Oxoadipyl-CoA + NADH + H+ (R06941, EC 1.1.1.157). Catalysed by 3-hydroxybutyryl-CoA dehydrogenase: LV780_11745.
- Phenylpropanoate => cis-3-(Carboxy-ethyl)-3,5-cyclo-hexadiene-1,2-diol. Phenylpropanoate + Oxygen + NADH + H+ <=> cis-3-(Carboxy-ethyl)-3,5-cyclo-hexadiene-1,2-diol + NAD+ (R06782, EC 1.14.12.19). Catalysed by 3-phenylpropionate/trans-cinnamate dioxygenase ferredoxin reductase component: LV780_12835.
- Phenylpyruvate <=> L-Phenylalanine. L-Phenylalanine + 2-Oxoglutarate <=> Phenylpyruvate + L-Glutamate (R00694, EC 2.6.1.1, 2.6.1.57, 2.6.1.9). Catalysed by aspartate aminotransferase: LV780_01850, LV780_09185; histidinol-phosphate aminotransferase: hisC (LV780_09965), LV780_12210; aromatic-amino-acid transaminase: LV780_00535.
- D-Phenylalanine <=> Phenylpyruvate. D-Phenylalanine + 2-Oxoglutarate <=> Phenylpyruvate + D-Glutamate (R01582, EC 2.6.1.21). Catalysed by D-alanine transaminase: LV780_11365.
- 2-Phenylacetamide => Phenylacetic acid. 2-Phenylacetamide + H2O <=> Phenylacetic acid + Ammonia (R02540, EC 3.5.1.4). Catalysed by amidase: LV780_13740.
- L-Phenylalanine => 2-Phenylacetamide. L-Phenylalanine + Oxygen <=> 2-Phenylacetamide + CO2 (R00698, EC 1.11.1.21). Catalysed by catalase-peroxidase: katG (LV780_19270).
